Organism: Brassica rapa
Source: MapMan bin assignment (PLAZA 5.0)

Genes assigned to this bin (2):
- BraA06t26040Z
- BraA09t36511Z

MapMan bin: Coenzyme metabolism > FMN/FAD biosynthesis > bifunctional GTP cyclohydrolase II (RibA) and DHBP synthase (RibB)
Identifier: 7.10.3
Parent bin: Coenzyme metabolism > FMN/FAD biosynthesis
